Thiamine diphosphate biosynthesis in Aspergillus aculeatus ATCC 16872

Class: Cofactor biosynthesis. Proteins placed by automatic annotation (unreviewed entries).

Sub-pathway: thiamine phosphate from 4-amino-2-methyl-5-diphosphomethylpyrimidine and 4-methyl-5-(2-phosphoethyl)-thiazole
Step 1 of 1: thiamine phosphate synthase (EC 2.5.1.3); hydroxyethylthiazole kinase (EC 2.7.1.50). Genes: ASPACDRAFT_111336 (A0A1L9X506)
  2-(2-carboxy-4-methylthiazol-5-yl)ethyl phosphate + 4-amino-2-methyl-5-(diphosphooxymethyl)pyrimidine + 2 H(+) = thiamine phosphate + CO2 + diphosphate [RHEA:47848]
  4-methyl-5-(2-phosphooxyethyl)-thiazole + 4-amino-2-methyl-5-(diphosphooxymethyl)pyrimidine + H(+) = thiamine phosphate + diphosphate [RHEA:22328]
  2-[(2R,5Z)-2-carboxy-4-methylthiazol-5(2H)-ylidene]ethyl phosphate + 4-amino-2-methyl-5-(diphosphooxymethyl)pyrimidine + 2 H(+) = thiamine phosphate + CO2 + diphosphate [RHEA:47844]
  5-(2-hydroxyethyl)-4-methylthiazole + ATP = 4-methyl-5-(2-phosphooxyethyl)-thiazole + ADP + H(+) [RHEA:24212]

Not placed at a step:
Member. Genes: ASPACDRAFT_51951 (A0A1L9WVI0)
  N(6)-(pyridoxal phosphate)-L-lysyl-[4-amino-5-hydroxymethyl-2-methylpyrimidine phosphate synthase] + L-histidyl-[4-amino-5-hydroxymethyl-2-methylpyrimidine phosphate synthase] + 2 Fe(3+) + 4 H2O = L-lysyl-[4-amino-5-hydroxymethyl-2-methylpyrimidine phosphate synthase] + (2S)-2-amino-5-hydroxy-4-oxopentanoyl-[4-amino-5-hydroxymethyl-2-methylpyrimidine phosphate synthase] + 4-amino-2-methyl-5-(phosphooxymethyl)pyrimidine + 3-oxopropanoate + 2 Fe(2+) + 2 H(+) [RHEA:65756]
Other members. Genes: ASPACDRAFT_119377 (A0A1L9WU48)
